Na+-translocating Fd:NADH oxidoreductase in Subdoligranulum variabile DSM 15176

Genome GCF_025152575.1 (Clostridia); 6 of 6 orthologous groups present.

- RnfA, Na+-translocating ferredoxin:NAD+ oxidoreductase RNF, RnfA subunit (COG4657; EC 7.2.1.2): NQ490_RS02160 (WP_007047183.1, 213 aa), NQ490_RS11965 (WP_007046033.1, 217 aa)
  2 reduced [2Fe-2S]-[ferredoxin] + Na(+)(in) + NAD(+) + H(+) = 2 oxidized [2Fe-2S]-[ferredoxin] + Na(+)(out) + NADH
- RnfB, Na+-translocating ferredoxin:NAD+ oxidoreductase RNF, RnfB subunit (COG2878; EC 7.2.1.2): NQ490_RS02155 (WP_007047182.1, 278 aa)
  2 reduced [2Fe-2S]-[ferredoxin] + Na(+)(in) + NAD(+) + H(+) = 2 oxidized [2Fe-2S]-[ferredoxin] + Na(+)(out) + NADH
- RnfC, Na+-translocating ferredoxin:NAD+ oxidoreductase  RNF, RnfC subunit (COG4656; EC 7.2.1.2): NQ490_RS02180 (WP_007047187.1, 456 aa)
  2 reduced [2Fe-2S]-[ferredoxin] + Na(+)(in) + NAD(+) + H(+) = 2 oxidized [2Fe-2S]-[ferredoxin] + Na(+)(out) + NADH
- RnfD, Na+-translocating ferredoxin:NAD+ oxidoreductase  RNF, RnfD subunit (COG4658; EC 7.2.1.2): NQ490_RS02175 (WP_007047186.1, 322 aa), NQ490_RS11955 (WP_007046031.1, 339 aa)
  2 reduced [2Fe-2S]-[ferredoxin] + Na(+)(in) + NAD(+) + H(+) = 2 oxidized [2Fe-2S]-[ferredoxin] + Na(+)(out) + NADH
- RnfE, Na+-translocating ferredoxin:NAD+ oxidoreductase  RNF, RnfE subunit (COG4660; EC 7.2.1.2): NQ490_RS02165 (WP_007047184.1, 230 aa), NQ490_RS11960 (WP_050764663.1, 433 aa)
  2 reduced [2Fe-2S]-[ferredoxin] + Na(+)(in) + NAD(+) + H(+) = 2 oxidized [2Fe-2S]-[ferredoxin] + Na(+)(out) + NADH
- RnfG, Na+-translocating ferredoxin:NAD+ oxidoreductase RNF, RnfG subunit (COG4659; EC 7.2.1.2): NQ490_RS02170 (WP_007047185.1, 191 aa)
  2 reduced [2Fe-2S]-[ferredoxin] + Na(+)(in) + NAD(+) + H(+) = 2 oxidized [2Fe-2S]-[ferredoxin] + Na(+)(out) + NADH
